L-serine biosynthesis in Strix occidentalis caurina

Class: Amino-acid biosynthesis. Proteins placed by automatic annotation (unreviewed entries).

Sub-pathway: L-serine from 3-phospho-D-glycerate
Step 2 of 3: phosphoserine transaminase (EC 2.6.1.52). Genes: ENSSOCG00000008188.1 (A0A8D0F8Y4)
  O-phospho-L-serine + 2-oxoglutarate = 3-phosphooxypyruvate + L-glutamate [RHEA:14329]
Step 3 of 3: phosphoserine phosphatase (EC 3.1.3.3). Genes: ENSSOCG00000006678.1 (A0A8D0F145)
  O-phospho-D-serine + H2O = D-serine + phosphate [RHEA:24873]
  O-phospho-L-serine + H2O = L-serine + phosphate [RHEA:21208]
